Propanoate metabolism in Prevotella sp C561
Subsystem of AGORA2 Prevotella sp C561, a genome-scale metabolic model of Prevotella sp C561, version 2.01. It holds 4 reactions and 7 genes.
Reactions are grouped by the subsystem they have in other AGORA2 strains.

1. Acetoacetyl Coenzyme A:Acetate Coa-Transferase (AACOAT), EC 6.2.1.16
   Acetoacetate + ATP + CoA -> Acetoacetyl-CoA + AMP + Diphosphate  (cytoplasm)
   Genes: unknown gene and (HMPREF0666_RS11760 or HMPREF0666_RS01920 or HMPREF0666_RS08860 or HMPREF0666_RS11020)

2. 2-Oxobutanoate formate lyase (OBTFL), EC 2.3.1.54
   2-Oxobutanoate + CoA -> Formate + Propanoyl-CoA  (cytoplasm)
   Genes: HMPREF0666_RS11550

3. Phosphate acetyltransferase (PTA2), EC 2.3.1.8
   phosphate + Propanoyl-CoA -> CoA + Propanoyl phosphate  (cytoplasm)
   Genes: HMPREF0666_RS11610

4. Propionate kinase (PPAKr), EC 2.7.2.1
   ADP + Propanoyl phosphate <-> ATP + Propionate  (cytoplasm)
   Genes: HMPREF0666_RS11615